Glycerolipid metabolism in Callorhinus ursinus (part 1 of 2)

Class: Lipid metabolism. Proteins placed by automatic annotation (unreviewed entries).

Member: diacylglycerol kinase (ATP) (EC 2.7.1.107). Genes: DGKK (A0A3Q7N1G3), DGKD (A0A3Q7QHC0)
  a 1,2-diacyl-sn-glycerol + ATP = a 1,2-diacyl-sn-glycero-3-phosphate + ADP + H(+) [RHEA:10272]
  1,2-di-(9Z-octadecenoyl)-sn-glycerol + ATP = 1,2-di-(9Z-octadecenoyl)-sn-glycero-3-phosphate + ADP + H(+) [RHEA:40327]
Member: diacylglycerol kinase (ATP) (EC 2.7.1.107); alkylglycerol kinase (EC 2.7.1.93). Genes: DGKZ (A0A3Q7PXE1)
  a 1,2-diacyl-sn-glycerol + ATP = a 1,2-diacyl-sn-glycero-3-phosphate + ADP + H(+) [RHEA:10272]
  1,2-di-(9Z-octadecenoyl)-sn-glycerol + ATP = 1,2-di-(9Z-octadecenoyl)-sn-glycero-3-phosphate + ADP + H(+) [RHEA:40327]
  1-octadecanoyl-2-(5Z,8Z,11Z,14Z-eicosatetraenoyl)-sn-glycerol + ATP = 1-octadecanoyl-2-(5Z,8Z,11Z,14Z-eicosatetraenoyl)-sn-glycero-3-phosphate + ADP + H(+) [RHEA:40323]
  1,2-didecanoyl-sn-glycerol + ATP = 1,2-didecanoyl-sn-glycero-3-phosphate + ADP + H(+) [RHEA:43428]
  a 1-O-alkyl-sn-glycerol + ATP = a 1-O-alkyl-sn-glycero-3-phosphate + ADP + H(+) [RHEA:16937]
  1-O-hexadecyl-2-acetyl-sn-glycerol + ATP = 1-O-hexadecyl-2-acetyl-sn-glycero-3-phosphate + ADP + H(+) [RHEA:41676]
  1-O-alkyl-2-acyl-sn-glycerol + ATP = 1-O-alkyl-2-acyl-sn-glycero-3-phosphate + ADP + H(+) [RHEA:44072]
  1-O-hexadecyl-sn-glycerol + ATP = 1-O-hexadecyl-sn-glycero-3-phosphate + ADP + H(+) [RHEA:41672]
  1-O-hexadecyl-2-(5Z,8Z,11Z,14Z-eicosatetraenoyl)-sn-glycerol + ATP = 1-O-hexadecyl-2-(5Z,8Z,11Z,14Z-eicosatetraenoyl)-sn-glycero-3-phosphate + ADP + H(+) [RHEA:40403]
  1-hexadecanoyl-2-(9Z-octadecenoyl)-sn-glycerol + ATP = 1-hexadecanoyl-2-(9Z-octadecenoyl)-sn-glycero-3-phosphate + ADP + H(+) [RHEA:43416]
  1-O-hexadecyl-2-(9Z-octadecenoyl)-sn-glycerol + ATP = 1-O-hexadecyl-2-(9Z-octadecenoyl)-sn-glycero-3-phosphate + ADP + H(+) [RHEA:40407]
  1-eicosanoyl-2-(5Z,8Z,11Z,14Z)-eicosatetraenoyl-sn-glycerol + ATP = 1-eicosanoyl-2-(5Z,8Z,11Z,14Z)-eicosatetraenoyl-sn-glycero-3-phosphate + ADP + H(+) [RHEA:40331]
  1-hexadecanoyl-2-(5Z,8Z,11Z,14Z-eicosatetraenoyl)-sn-glycerol + ATP = 1-hexadecanoyl-2-(5Z,8Z,11Z,14Z-eicosatetraenoyl)-sn-glycero-3-phosphate + ADP + H(+) [RHEA:40335]
  1,2-di-(5Z,8Z,11Z,14Z)-eicosatetraenoyl-sn-glycerol + ATP = 1,2-di-(5Z,8Z,11Z,14Z)-eicosatetraenoyl-sn-glycero-3-phosphate + ADP + H(+) [RHEA:40351]
  1-octadecanoyl-2-(4Z,7Z,10Z,13Z,16Z,19Z-docosahexaenoyl)-sn-glycerol + ATP = 1-octadecanoyl-2-(4Z,7Z,10Z,13Z,16Z,19Z-docosahexaenoyl)-sn-glycero-3-phosphate + ADP + H(+) [RHEA:40359]
  1,2-ditetradecanoyl-sn-glycerol + ATP = 1,2-ditetradecanoyl-sn-glycero-3-phosphate + ADP + H(+) [RHEA:43444]
  1-octadecanoyl-2-(9Z-octadecenoyl)-sn-glycerol + ATP = 1-octadecanoyl-2-(9Z-octadecenoyl)-sn-glycero-3-phosphate + ADP + H(+) [RHEA:43424]
  1-(9Z-octadecenoyl)-2-hexadecanoyl-sn-glycerol + ATP = 1-(9Z)-octadecenoyl-2-hexadecanoyl-sn-glycero-3-phosphate + ADP + H(+) [RHEA:43420]
Member: diacylglycerol kinase (ATP) (EC 2.7.1.107). Genes: DGKB (A0A3Q7P543)
  a 1,2-diacyl-sn-glycerol + ATP = a 1,2-diacyl-sn-glycero-3-phosphate + ADP + H(+) [RHEA:10272]
  1,2-di-(9Z-octadecenoyl)-sn-glycerol + ATP = 1,2-di-(9Z-octadecenoyl)-sn-glycero-3-phosphate + ADP + H(+) [RHEA:40327]
  1-octadecanoyl-2-(5Z,8Z,11Z,14Z-eicosatetraenoyl)-sn-glycerol + ATP = 1-octadecanoyl-2-(5Z,8Z,11Z,14Z-eicosatetraenoyl)-sn-glycero-3-phosphate + ADP + H(+) [RHEA:40323]
  1,2-didecanoyl-sn-glycerol + ATP = 1,2-didecanoyl-sn-glycero-3-phosphate + ADP + H(+) [RHEA:43428]
  1-octadecanoyl-2-(9Z,12Z)-octadecadienoyl-sn-glycerol + ATP = 1-octadecanoyl-2-(9Z,12Z-octadecadienoyl)-sn-glycero-3-phosphate + ADP + H(+) [RHEA:40339]
Member: diacylglycerol kinase (ATP) (EC 2.7.1.107); alkylglycerol kinase (EC 2.7.1.93). Genes: DGKZ (A0A3Q7PLQ8)
  a 1,2-diacyl-sn-glycerol + ATP = a 1,2-diacyl-sn-glycero-3-phosphate + ADP + H(+) [RHEA:10272]
  1,2-di-(9Z-octadecenoyl)-sn-glycerol + ATP = 1,2-di-(9Z-octadecenoyl)-sn-glycero-3-phosphate + ADP + H(+) [RHEA:40327]
  1-octadecanoyl-2-(5Z,8Z,11Z,14Z-eicosatetraenoyl)-sn-glycerol + ATP = 1-octadecanoyl-2-(5Z,8Z,11Z,14Z-eicosatetraenoyl)-sn-glycero-3-phosphate + ADP + H(+) [RHEA:40323]
  1,2-didecanoyl-sn-glycerol + ATP = 1,2-didecanoyl-sn-glycero-3-phosphate + ADP + H(+) [RHEA:43428]
  1-O-hexadecyl-sn-glycerol + ATP = 1-O-hexadecyl-sn-glycero-3-phosphate + ADP + H(+) [RHEA:41672]
  a 1-O-alkyl-sn-glycerol + ATP = a 1-O-alkyl-sn-glycero-3-phosphate + ADP + H(+) [RHEA:16937]
  1-O-alkyl-2-acyl-sn-glycerol + ATP = 1-O-alkyl-2-acyl-sn-glycero-3-phosphate + ADP + H(+) [RHEA:44072]
  1-O-hexadecyl-2-acetyl-sn-glycerol + ATP = 1-O-hexadecyl-2-acetyl-sn-glycero-3-phosphate + ADP + H(+) [RHEA:41676]
  1-O-hexadecyl-2-(9Z-octadecenoyl)-sn-glycerol + ATP = 1-O-hexadecyl-2-(9Z-octadecenoyl)-sn-glycero-3-phosphate + ADP + H(+) [RHEA:40407]
  1-O-hexadecyl-2-(5Z,8Z,11Z,14Z-eicosatetraenoyl)-sn-glycerol + ATP = 1-O-hexadecyl-2-(5Z,8Z,11Z,14Z-eicosatetraenoyl)-sn-glycero-3-phosphate + ADP + H(+) [RHEA:40403]
  1-hexadecanoyl-2-(9Z-octadecenoyl)-sn-glycerol + ATP = 1-hexadecanoyl-2-(9Z-octadecenoyl)-sn-glycero-3-phosphate + ADP + H(+) [RHEA:43416]
  1,2-di-(5Z,8Z,11Z,14Z)-eicosatetraenoyl-sn-glycerol + ATP = 1,2-di-(5Z,8Z,11Z,14Z)-eicosatetraenoyl-sn-glycero-3-phosphate + ADP + H(+) [RHEA:40351]
  1-eicosanoyl-2-(5Z,8Z,11Z,14Z)-eicosatetraenoyl-sn-glycerol + ATP = 1-eicosanoyl-2-(5Z,8Z,11Z,14Z)-eicosatetraenoyl-sn-glycero-3-phosphate + ADP + H(+) [RHEA:40331]
  1-hexadecanoyl-2-(5Z,8Z,11Z,14Z-eicosatetraenoyl)-sn-glycerol + ATP = 1-hexadecanoyl-2-(5Z,8Z,11Z,14Z-eicosatetraenoyl)-sn-glycero-3-phosphate + ADP + H(+) [RHEA:40335]
  1,2-ditetradecanoyl-sn-glycerol + ATP = 1,2-ditetradecanoyl-sn-glycero-3-phosphate + ADP + H(+) [RHEA:43444]
  1-(9Z-octadecenoyl)-2-hexadecanoyl-sn-glycerol + ATP = 1-(9Z)-octadecenoyl-2-hexadecanoyl-sn-glycero-3-phosphate + ADP + H(+) [RHEA:43420]
  1-octadecanoyl-2-(9Z-octadecenoyl)-sn-glycerol + ATP = 1-octadecanoyl-2-(9Z-octadecenoyl)-sn-glycero-3-phosphate + ADP + H(+) [RHEA:43424]
  1-octadecanoyl-2-(4Z,7Z,10Z,13Z,16Z,19Z-docosahexaenoyl)-sn-glycerol + ATP = 1-octadecanoyl-2-(4Z,7Z,10Z,13Z,16Z,19Z-docosahexaenoyl)-sn-glycero-3-phosphate + ADP + H(+) [RHEA:40359]
Member: diacylglycerol kinase (ATP) (EC 2.7.1.107); alkylglycerol kinase (EC 2.7.1.93). Genes: DGKZ (A0A3Q7PLS1)
  a 1,2-diacyl-sn-glycerol + ATP = a 1,2-diacyl-sn-glycero-3-phosphate + ADP + H(+) [RHEA:10272]
  1,2-di-(9Z-octadecenoyl)-sn-glycerol + ATP = 1,2-di-(9Z-octadecenoyl)-sn-glycero-3-phosphate + ADP + H(+) [RHEA:40327]
  1-octadecanoyl-2-(5Z,8Z,11Z,14Z-eicosatetraenoyl)-sn-glycerol + ATP = 1-octadecanoyl-2-(5Z,8Z,11Z,14Z-eicosatetraenoyl)-sn-glycero-3-phosphate + ADP + H(+) [RHEA:40323]
  1,2-didecanoyl-sn-glycerol + ATP = 1,2-didecanoyl-sn-glycero-3-phosphate + ADP + H(+) [RHEA:43428]
  1-O-hexadecyl-sn-glycerol + ATP = 1-O-hexadecyl-sn-glycero-3-phosphate + ADP + H(+) [RHEA:41672]
  1-O-alkyl-2-acyl-sn-glycerol + ATP = 1-O-alkyl-2-acyl-sn-glycero-3-phosphate + ADP + H(+) [RHEA:44072]
  a 1-O-alkyl-sn-glycerol + ATP = a 1-O-alkyl-sn-glycero-3-phosphate + ADP + H(+) [RHEA:16937]
  1-O-hexadecyl-2-acetyl-sn-glycerol + ATP = 1-O-hexadecyl-2-acetyl-sn-glycero-3-phosphate + ADP + H(+) [RHEA:41676]
  1-O-hexadecyl-2-(9Z-octadecenoyl)-sn-glycerol + ATP = 1-O-hexadecyl-2-(9Z-octadecenoyl)-sn-glycero-3-phosphate + ADP + H(+) [RHEA:40407]
  1-O-hexadecyl-2-(5Z,8Z,11Z,14Z-eicosatetraenoyl)-sn-glycerol + ATP = 1-O-hexadecyl-2-(5Z,8Z,11Z,14Z-eicosatetraenoyl)-sn-glycero-3-phosphate + ADP + H(+) [RHEA:40403]
  1-hexadecanoyl-2-(9Z-octadecenoyl)-sn-glycerol + ATP = 1-hexadecanoyl-2-(9Z-octadecenoyl)-sn-glycero-3-phosphate + ADP + H(+) [RHEA:43416]
  1,2-di-(5Z,8Z,11Z,14Z)-eicosatetraenoyl-sn-glycerol + ATP = 1,2-di-(5Z,8Z,11Z,14Z)-eicosatetraenoyl-sn-glycero-3-phosphate + ADP + H(+) [RHEA:40351]
  1-hexadecanoyl-2-(5Z,8Z,11Z,14Z-eicosatetraenoyl)-sn-glycerol + ATP = 1-hexadecanoyl-2-(5Z,8Z,11Z,14Z-eicosatetraenoyl)-sn-glycero-3-phosphate + ADP + H(+) [RHEA:40335]
  1-eicosanoyl-2-(5Z,8Z,11Z,14Z)-eicosatetraenoyl-sn-glycerol + ATP = 1-eicosanoyl-2-(5Z,8Z,11Z,14Z)-eicosatetraenoyl-sn-glycero-3-phosphate + ADP + H(+) [RHEA:40331]
  1,2-ditetradecanoyl-sn-glycerol + ATP = 1,2-ditetradecanoyl-sn-glycero-3-phosphate + ADP + H(+) [RHEA:43444]
  1-(9Z-octadecenoyl)-2-hexadecanoyl-sn-glycerol + ATP = 1-(9Z)-octadecenoyl-2-hexadecanoyl-sn-glycero-3-phosphate + ADP + H(+) [RHEA:43420]
  1-octadecanoyl-2-(9Z-octadecenoyl)-sn-glycerol + ATP = 1-octadecanoyl-2-(9Z-octadecenoyl)-sn-glycero-3-phosphate + ADP + H(+) [RHEA:43424]
  1-octadecanoyl-2-(4Z,7Z,10Z,13Z,16Z,19Z-docosahexaenoyl)-sn-glycerol + ATP = 1-octadecanoyl-2-(4Z,7Z,10Z,13Z,16Z,19Z-docosahexaenoyl)-sn-glycero-3-phosphate + ADP + H(+) [RHEA:40359]
Member: diacylglycerol kinase (ATP) (EC 2.7.1.107); alkylglycerol kinase (EC 2.7.1.93). Genes: DGKZ (A0A3Q7PM06)
  a 1,2-diacyl-sn-glycerol + ATP = a 1,2-diacyl-sn-glycero-3-phosphate + ADP + H(+) [RHEA:10272]
  1,2-di-(9Z-octadecenoyl)-sn-glycerol + ATP = 1,2-di-(9Z-octadecenoyl)-sn-glycero-3-phosphate + ADP + H(+) [RHEA:40327]
  1-octadecanoyl-2-(5Z,8Z,11Z,14Z-eicosatetraenoyl)-sn-glycerol + ATP = 1-octadecanoyl-2-(5Z,8Z,11Z,14Z-eicosatetraenoyl)-sn-glycero-3-phosphate + ADP + H(+) [RHEA:40323]
  1,2-didecanoyl-sn-glycerol + ATP = 1,2-didecanoyl-sn-glycero-3-phosphate + ADP + H(+) [RHEA:43428]
  1-O-hexadecyl-sn-glycerol + ATP = 1-O-hexadecyl-sn-glycero-3-phosphate + ADP + H(+) [RHEA:41672]
  1-O-alkyl-2-acyl-sn-glycerol + ATP = 1-O-alkyl-2-acyl-sn-glycero-3-phosphate + ADP + H(+) [RHEA:44072]
  1-O-hexadecyl-2-acetyl-sn-glycerol + ATP = 1-O-hexadecyl-2-acetyl-sn-glycero-3-phosphate + ADP + H(+) [RHEA:41676]
  a 1-O-alkyl-sn-glycerol + ATP = a 1-O-alkyl-sn-glycero-3-phosphate + ADP + H(+) [RHEA:16937]
  1-O-hexadecyl-2-(9Z-octadecenoyl)-sn-glycerol + ATP = 1-O-hexadecyl-2-(9Z-octadecenoyl)-sn-glycero-3-phosphate + ADP + H(+) [RHEA:40407]
  1-O-hexadecyl-2-(5Z,8Z,11Z,14Z-eicosatetraenoyl)-sn-glycerol + ATP = 1-O-hexadecyl-2-(5Z,8Z,11Z,14Z-eicosatetraenoyl)-sn-glycero-3-phosphate + ADP + H(+) [RHEA:40403]
  1-hexadecanoyl-2-(9Z-octadecenoyl)-sn-glycerol + ATP = 1-hexadecanoyl-2-(9Z-octadecenoyl)-sn-glycero-3-phosphate + ADP + H(+) [RHEA:43416]
  1-eicosanoyl-2-(5Z,8Z,11Z,14Z)-eicosatetraenoyl-sn-glycerol + ATP = 1-eicosanoyl-2-(5Z,8Z,11Z,14Z)-eicosatetraenoyl-sn-glycero-3-phosphate + ADP + H(+) [RHEA:40331]
  1,2-di-(5Z,8Z,11Z,14Z)-eicosatetraenoyl-sn-glycerol + ATP = 1,2-di-(5Z,8Z,11Z,14Z)-eicosatetraenoyl-sn-glycero-3-phosphate + ADP + H(+) [RHEA:40351]
  1-hexadecanoyl-2-(5Z,8Z,11Z,14Z-eicosatetraenoyl)-sn-glycerol + ATP = 1-hexadecanoyl-2-(5Z,8Z,11Z,14Z-eicosatetraenoyl)-sn-glycero-3-phosphate + ADP + H(+) [RHEA:40335]
  1-(9Z-octadecenoyl)-2-hexadecanoyl-sn-glycerol + ATP = 1-(9Z)-octadecenoyl-2-hexadecanoyl-sn-glycero-3-phosphate + ADP + H(+) [RHEA:43420]
  1,2-ditetradecanoyl-sn-glycerol + ATP = 1,2-ditetradecanoyl-sn-glycero-3-phosphate + ADP + H(+) [RHEA:43444]
  1-octadecanoyl-2-(4Z,7Z,10Z,13Z,16Z,19Z-docosahexaenoyl)-sn-glycerol + ATP = 1-octadecanoyl-2-(4Z,7Z,10Z,13Z,16Z,19Z-docosahexaenoyl)-sn-glycero-3-phosphate + ADP + H(+) [RHEA:40359]
  1-octadecanoyl-2-(9Z-octadecenoyl)-sn-glycerol + ATP = 1-octadecanoyl-2-(9Z-octadecenoyl)-sn-glycero-3-phosphate + ADP + H(+) [RHEA:43424]
Member: diacylglycerol kinase (ATP) (EC 2.7.1.107); alkylglycerol kinase (EC 2.7.1.93). Genes: DGKZ (A0A3Q7PXE5)
  a 1,2-diacyl-sn-glycerol + ATP = a 1,2-diacyl-sn-glycero-3-phosphate + ADP + H(+) [RHEA:10272]
  1,2-di-(9Z-octadecenoyl)-sn-glycerol + ATP = 1,2-di-(9Z-octadecenoyl)-sn-glycero-3-phosphate + ADP + H(+) [RHEA:40327]
  1-octadecanoyl-2-(5Z,8Z,11Z,14Z-eicosatetraenoyl)-sn-glycerol + ATP = 1-octadecanoyl-2-(5Z,8Z,11Z,14Z-eicosatetraenoyl)-sn-glycero-3-phosphate + ADP + H(+) [RHEA:40323]
  1,2-didecanoyl-sn-glycerol + ATP = 1,2-didecanoyl-sn-glycero-3-phosphate + ADP + H(+) [RHEA:43428]
  1-O-hexadecyl-2-acetyl-sn-glycerol + ATP = 1-O-hexadecyl-2-acetyl-sn-glycero-3-phosphate + ADP + H(+) [RHEA:41676]
  1-O-hexadecyl-sn-glycerol + ATP = 1-O-hexadecyl-sn-glycero-3-phosphate + ADP + H(+) [RHEA:41672]
  1-O-alkyl-2-acyl-sn-glycerol + ATP = 1-O-alkyl-2-acyl-sn-glycero-3-phosphate + ADP + H(+) [RHEA:44072]
  a 1-O-alkyl-sn-glycerol + ATP = a 1-O-alkyl-sn-glycero-3-phosphate + ADP + H(+) [RHEA:16937]
  1-O-hexadecyl-2-(9Z-octadecenoyl)-sn-glycerol + ATP = 1-O-hexadecyl-2-(9Z-octadecenoyl)-sn-glycero-3-phosphate + ADP + H(+) [RHEA:40407]
  1-O-hexadecyl-2-(5Z,8Z,11Z,14Z-eicosatetraenoyl)-sn-glycerol + ATP = 1-O-hexadecyl-2-(5Z,8Z,11Z,14Z-eicosatetraenoyl)-sn-glycero-3-phosphate + ADP + H(+) [RHEA:40403]
  1-hexadecanoyl-2-(9Z-octadecenoyl)-sn-glycerol + ATP = 1-hexadecanoyl-2-(9Z-octadecenoyl)-sn-glycero-3-phosphate + ADP + H(+) [RHEA:43416]
  1,2-di-(5Z,8Z,11Z,14Z)-eicosatetraenoyl-sn-glycerol + ATP = 1,2-di-(5Z,8Z,11Z,14Z)-eicosatetraenoyl-sn-glycero-3-phosphate + ADP + H(+) [RHEA:40351]
  1-eicosanoyl-2-(5Z,8Z,11Z,14Z)-eicosatetraenoyl-sn-glycerol + ATP = 1-eicosanoyl-2-(5Z,8Z,11Z,14Z)-eicosatetraenoyl-sn-glycero-3-phosphate + ADP + H(+) [RHEA:40331]
  1-hexadecanoyl-2-(5Z,8Z,11Z,14Z-eicosatetraenoyl)-sn-glycerol + ATP = 1-hexadecanoyl-2-(5Z,8Z,11Z,14Z-eicosatetraenoyl)-sn-glycero-3-phosphate + ADP + H(+) [RHEA:40335]
  1-(9Z-octadecenoyl)-2-hexadecanoyl-sn-glycerol + ATP = 1-(9Z)-octadecenoyl-2-hexadecanoyl-sn-glycero-3-phosphate + ADP + H(+) [RHEA:43420]
  1,2-ditetradecanoyl-sn-glycerol + ATP = 1,2-ditetradecanoyl-sn-glycero-3-phosphate + ADP + H(+) [RHEA:43444]
  1-octadecanoyl-2-(4Z,7Z,10Z,13Z,16Z,19Z-docosahexaenoyl)-sn-glycerol + ATP = 1-octadecanoyl-2-(4Z,7Z,10Z,13Z,16Z,19Z-docosahexaenoyl)-sn-glycero-3-phosphate + ADP + H(+) [RHEA:40359]
  1-octadecanoyl-2-(9Z-octadecenoyl)-sn-glycerol + ATP = 1-octadecanoyl-2-(9Z-octadecenoyl)-sn-glycero-3-phosphate + ADP + H(+) [RHEA:43424]
Member: diacylglycerol kinase (ATP) (EC 2.7.1.107); alkylglycerol kinase (EC 2.7.1.93). Genes: DGKA (A0A3Q7PXH8)
  a 1,2-diacyl-sn-glycerol + ATP = a 1,2-diacyl-sn-glycero-3-phosphate + ADP + H(+) [RHEA:10272]
  1,2-di-(9Z-octadecenoyl)-sn-glycerol + ATP = 1,2-di-(9Z-octadecenoyl)-sn-glycero-3-phosphate + ADP + H(+) [RHEA:40327]
  1-octadecanoyl-2-(5Z,8Z,11Z,14Z-eicosatetraenoyl)-sn-glycerol + ATP = 1-octadecanoyl-2-(5Z,8Z,11Z,14Z-eicosatetraenoyl)-sn-glycero-3-phosphate + ADP + H(+) [RHEA:40323]
  1,2-didecanoyl-sn-glycerol + ATP = 1,2-didecanoyl-sn-glycero-3-phosphate + ADP + H(+) [RHEA:43428]
  1-O-alkyl-2-acyl-sn-glycerol + ATP = 1-O-alkyl-2-acyl-sn-glycero-3-phosphate + ADP + H(+) [RHEA:44072]
  a 1-O-alkyl-sn-glycerol + ATP = a 1-O-alkyl-sn-glycero-3-phosphate + ADP + H(+) [RHEA:16937]
  1-O-hexadecyl-sn-glycerol + ATP = 1-O-hexadecyl-sn-glycero-3-phosphate + ADP + H(+) [RHEA:41672]
  1-O-hexadecyl-2-acetyl-sn-glycerol + ATP = 1-O-hexadecyl-2-acetyl-sn-glycero-3-phosphate + ADP + H(+) [RHEA:41676]
  1-O-hexadecyl-2-(5Z,8Z,11Z,14Z-eicosatetraenoyl)-sn-glycerol + ATP = 1-O-hexadecyl-2-(5Z,8Z,11Z,14Z-eicosatetraenoyl)-sn-glycero-3-phosphate + ADP + H(+) [RHEA:40403]
  1-hexadecanoyl-2-(9Z-octadecenoyl)-sn-glycerol + ATP = 1-hexadecanoyl-2-(9Z-octadecenoyl)-sn-glycero-3-phosphate + ADP + H(+) [RHEA:43416]
  1-O-hexadecyl-2-(9Z-octadecenoyl)-sn-glycerol + ATP = 1-O-hexadecyl-2-(9Z-octadecenoyl)-sn-glycero-3-phosphate + ADP + H(+) [RHEA:40407]
  1,2-dihexadecanoyl-sn-glycerol + ATP = 1,2-dihexadecanoyl-sn-glycero-3-phosphate + ADP + H(+) [RHEA:63324]
  2-(9Z-octadecenoyl)-glycerol + ATP = 2-(9Z-octadecenoyl)-sn-glycero-3-phosphate + ADP + H(+) [RHEA:63328]
Member: diacylglycerol kinase (ATP) (EC 2.7.1.107); alkylglycerol kinase (EC 2.7.1.93). Genes: DGKZ (A0A3Q7PLV3)
  a 1,2-diacyl-sn-glycerol + ATP = a 1,2-diacyl-sn-glycero-3-phosphate + ADP + H(+) [RHEA:10272]
  1,2-di-(9Z-octadecenoyl)-sn-glycerol + ATP = 1,2-di-(9Z-octadecenoyl)-sn-glycero-3-phosphate + ADP + H(+) [RHEA:40327]
  1-octadecanoyl-2-(5Z,8Z,11Z,14Z-eicosatetraenoyl)-sn-glycerol + ATP = 1-octadecanoyl-2-(5Z,8Z,11Z,14Z-eicosatetraenoyl)-sn-glycero-3-phosphate + ADP + H(+) [RHEA:40323]
  1,2-didecanoyl-sn-glycerol + ATP = 1,2-didecanoyl-sn-glycero-3-phosphate + ADP + H(+) [RHEA:43428]
  1-O-alkyl-2-acyl-sn-glycerol + ATP = 1-O-alkyl-2-acyl-sn-glycero-3-phosphate + ADP + H(+) [RHEA:44072]
  a 1-O-alkyl-sn-glycerol + ATP = a 1-O-alkyl-sn-glycero-3-phosphate + ADP + H(+) [RHEA:16937]
  1-O-hexadecyl-2-acetyl-sn-glycerol + ATP = 1-O-hexadecyl-2-acetyl-sn-glycero-3-phosphate + ADP + H(+) [RHEA:41676]
  1-O-hexadecyl-sn-glycerol + ATP = 1-O-hexadecyl-sn-glycero-3-phosphate + ADP + H(+) [RHEA:41672]
  1-O-hexadecyl-2-(5Z,8Z,11Z,14Z-eicosatetraenoyl)-sn-glycerol + ATP = 1-O-hexadecyl-2-(5Z,8Z,11Z,14Z-eicosatetraenoyl)-sn-glycero-3-phosphate + ADP + H(+) [RHEA:40403]
  1-hexadecanoyl-2-(9Z-octadecenoyl)-sn-glycerol + ATP = 1-hexadecanoyl-2-(9Z-octadecenoyl)-sn-glycero-3-phosphate + ADP + H(+) [RHEA:43416]
  1-O-hexadecyl-2-(9Z-octadecenoyl)-sn-glycerol + ATP = 1-O-hexadecyl-2-(9Z-octadecenoyl)-sn-glycero-3-phosphate + ADP + H(+) [RHEA:40407]
  1-hexadecanoyl-2-(5Z,8Z,11Z,14Z-eicosatetraenoyl)-sn-glycerol + ATP = 1-hexadecanoyl-2-(5Z,8Z,11Z,14Z-eicosatetraenoyl)-sn-glycero-3-phosphate + ADP + H(+) [RHEA:40335]
  1-eicosanoyl-2-(5Z,8Z,11Z,14Z)-eicosatetraenoyl-sn-glycerol + ATP = 1-eicosanoyl-2-(5Z,8Z,11Z,14Z)-eicosatetraenoyl-sn-glycero-3-phosphate + ADP + H(+) [RHEA:40331]
  1,2-di-(5Z,8Z,11Z,14Z)-eicosatetraenoyl-sn-glycerol + ATP = 1,2-di-(5Z,8Z,11Z,14Z)-eicosatetraenoyl-sn-glycero-3-phosphate + ADP + H(+) [RHEA:40351]
  1-octadecanoyl-2-(4Z,7Z,10Z,13Z,16Z,19Z-docosahexaenoyl)-sn-glycerol + ATP = 1-octadecanoyl-2-(4Z,7Z,10Z,13Z,16Z,19Z-docosahexaenoyl)-sn-glycero-3-phosphate + ADP + H(+) [RHEA:40359]
  1-octadecanoyl-2-(9Z-octadecenoyl)-sn-glycerol + ATP = 1-octadecanoyl-2-(9Z-octadecenoyl)-sn-glycero-3-phosphate + ADP + H(+) [RHEA:43424]
  1,2-ditetradecanoyl-sn-glycerol + ATP = 1,2-ditetradecanoyl-sn-glycero-3-phosphate + ADP + H(+) [RHEA:43444]
  1-(9Z-octadecenoyl)-2-hexadecanoyl-sn-glycerol + ATP = 1-(9Z)-octadecenoyl-2-hexadecanoyl-sn-glycero-3-phosphate + ADP + H(+) [RHEA:43420]
Member: diacylglycerol kinase (ATP) (EC 2.7.1.107); alkylglycerol kinase (EC 2.7.1.93). Genes: DGKZ (A0A3Q7PLU9)
  a 1,2-diacyl-sn-glycerol + ATP = a 1,2-diacyl-sn-glycero-3-phosphate + ADP + H(+) [RHEA:10272]
  1,2-di-(9Z-octadecenoyl)-sn-glycerol + ATP = 1,2-di-(9Z-octadecenoyl)-sn-glycero-3-phosphate + ADP + H(+) [RHEA:40327]
  1-octadecanoyl-2-(5Z,8Z,11Z,14Z-eicosatetraenoyl)-sn-glycerol + ATP = 1-octadecanoyl-2-(5Z,8Z,11Z,14Z-eicosatetraenoyl)-sn-glycero-3-phosphate + ADP + H(+) [RHEA:40323]
  1,2-didecanoyl-sn-glycerol + ATP = 1,2-didecanoyl-sn-glycero-3-phosphate + ADP + H(+) [RHEA:43428]
  1-O-alkyl-2-acyl-sn-glycerol + ATP = 1-O-alkyl-2-acyl-sn-glycero-3-phosphate + ADP + H(+) [RHEA:44072]
  1-O-hexadecyl-sn-glycerol + ATP = 1-O-hexadecyl-sn-glycero-3-phosphate + ADP + H(+) [RHEA:41672]
  a 1-O-alkyl-sn-glycerol + ATP = a 1-O-alkyl-sn-glycero-3-phosphate + ADP + H(+) [RHEA:16937]
  1-O-hexadecyl-2-acetyl-sn-glycerol + ATP = 1-O-hexadecyl-2-acetyl-sn-glycero-3-phosphate + ADP + H(+) [RHEA:41676]
  1-O-hexadecyl-2-(9Z-octadecenoyl)-sn-glycerol + ATP = 1-O-hexadecyl-2-(9Z-octadecenoyl)-sn-glycero-3-phosphate + ADP + H(+) [RHEA:40407]
  1-O-hexadecyl-2-(5Z,8Z,11Z,14Z-eicosatetraenoyl)-sn-glycerol + ATP = 1-O-hexadecyl-2-(5Z,8Z,11Z,14Z-eicosatetraenoyl)-sn-glycero-3-phosphate + ADP + H(+) [RHEA:40403]
  1-hexadecanoyl-2-(9Z-octadecenoyl)-sn-glycerol + ATP = 1-hexadecanoyl-2-(9Z-octadecenoyl)-sn-glycero-3-phosphate + ADP + H(+) [RHEA:43416]
  1-eicosanoyl-2-(5Z,8Z,11Z,14Z)-eicosatetraenoyl-sn-glycerol + ATP = 1-eicosanoyl-2-(5Z,8Z,11Z,14Z)-eicosatetraenoyl-sn-glycero-3-phosphate + ADP + H(+) [RHEA:40331]
  1,2-di-(5Z,8Z,11Z,14Z)-eicosatetraenoyl-sn-glycerol + ATP = 1,2-di-(5Z,8Z,11Z,14Z)-eicosatetraenoyl-sn-glycero-3-phosphate + ADP + H(+) [RHEA:40351]
  1-hexadecanoyl-2-(5Z,8Z,11Z,14Z-eicosatetraenoyl)-sn-glycerol + ATP = 1-hexadecanoyl-2-(5Z,8Z,11Z,14Z-eicosatetraenoyl)-sn-glycero-3-phosphate + ADP + H(+) [RHEA:40335]
  1-(9Z-octadecenoyl)-2-hexadecanoyl-sn-glycerol + ATP = 1-(9Z)-octadecenoyl-2-hexadecanoyl-sn-glycero-3-phosphate + ADP + H(+) [RHEA:43420]
  1-octadecanoyl-2-(4Z,7Z,10Z,13Z,16Z,19Z-docosahexaenoyl)-sn-glycerol + ATP = 1-octadecanoyl-2-(4Z,7Z,10Z,13Z,16Z,19Z-docosahexaenoyl)-sn-glycero-3-phosphate + ADP + H(+) [RHEA:40359]
  1,2-ditetradecanoyl-sn-glycerol + ATP = 1,2-ditetradecanoyl-sn-glycero-3-phosphate + ADP + H(+) [RHEA:43444]
  1-octadecanoyl-2-(9Z-octadecenoyl)-sn-glycerol + ATP = 1-octadecanoyl-2-(9Z-octadecenoyl)-sn-glycero-3-phosphate + ADP + H(+) [RHEA:43424]
Member: diacylglycerol kinase (ATP) (EC 2.7.1.107). Genes: DGKH (A0A3Q7P9X5), DGKD (A0A3Q7QHA8)
  1,2-di-(9Z-octadecenoyl)-sn-glycerol + ATP = 1,2-di-(9Z-octadecenoyl)-sn-glycero-3-phosphate + ADP + H(+) [RHEA:40327]
  a 1,2-diacyl-sn-glycerol + ATP = a 1,2-diacyl-sn-glycero-3-phosphate + ADP + H(+) [RHEA:10272]
Member: diacylglycerol kinase (ATP) (EC 2.7.1.107); acylglycerol kinase (EC 2.7.1.94); ceramide kinase (EC 2.7.1.138). Genes: AGK (A0A3Q7MUC8)
  1,2-di-(9Z-octadecenoyl)-sn-glycerol + ATP = 1,2-di-(9Z-octadecenoyl)-sn-glycero-3-phosphate + ADP + H(+) [RHEA:40327]
  a 1,2-diacyl-sn-glycerol + ATP = a 1,2-diacyl-sn-glycero-3-phosphate + ADP + H(+) [RHEA:10272]
  a monoacylglycerol + ATP = a monoacyl-sn-glycero-3-phosphate + ADP + H(+) [RHEA:19293]
  1-hexadecanoyl-sn-glycerol + ATP = 1-hexadecanoyl-sn-glycero-3-phosphate + ADP + H(+) [RHEA:43308]
  N-(hexanoyl)sphing-4-enine + ATP = N-hexanoylsphing-4-enine 1-phosphate + ADP + H(+) [RHEA:43312]
  2-(5Z,8Z,11Z,14Z-eicosatetraenoyl)-glycerol + ATP = 2-(5Z,8Z,11Z,14Z-eicosatetraenoyl)-sn-glycero-3-phosphate + ADP + H(+) [RHEA:43316]
  1-(9Z-octadecenoyl)-sn-glycerol + ATP = 1-(9Z-octadecenoyl)-sn-glycero-3-phosphate + ADP + H(+) [RHEA:41079]
  an N-acylsphing-4-enine + ATP = an N-acylsphing-4-enine 1-phosphate + ADP + H(+) [RHEA:17929]
  a 1-acyl-sn-glycerol + ATP = a 1-acyl-sn-glycero-3-phosphate + ADP + H(+) [RHEA:33747]
  1-(5Z,8Z,11Z,14Z-eicosatetraenoyl)-sn-glycerol + ATP = 1-(5Z,8Z,11Z,14Z-eicosatetraenoyl)-sn-glycero-3-phosphate + ADP + H(+) [RHEA:43328]
  a 2-acylglycerol + ATP = a 2-acyl-sn-glycerol 3-phosphate + ADP + H(+) [RHEA:39847]
